Ptgis
Organism: Mus musculus (translated from human by orthology)
Identifier: O35074
Protein name: Prostacyclin synthase

Regulation collected from pathway and interaction resources:
1. Ar (Androgen receptor) regulates transcription of Ptgis [HTRIdb; PMID 20610535]
2. Foxp3 (Forkhead box protein P3) regulates transcription of Ptgis [HTRIdb; PMID 20554955]